Transport, Outer Membrane in Oceanibacterium hippocampi CECT 7691
Subsystem of EMBL GEMs Oceanibacterium hippocampi CECT 7691, a genome-scale metabolic model of Oceanibacterium hippocampi CECT 7691. It holds 18 reactions and 7 genes.
The model file names no subsystems; reactions are grouped by the subsystem or pathway that their identifiers have in BiGG, VMH, KEGG or MetaCyc, so a group may be only a fragment of its pathway.

1. 3,4DHBZt2
   3,4-Dihydroxybenzoate [extracellular space] ⇌ 3,4-Dihydroxybenzoate [periplasm]
   Genes: WP_085882524.1

2. DHCINM transport via diffusion  extracellular to periplasm
   3,4-Dihydroxy-trans-cinnamate [extracellular space] ⇌ 3,4-Dihydroxy-trans-cinnamate [periplasm]

3. 3-methylbutanoic acid transport via diffusion (extracellular to periplasm)
   3-Methylbutanoic acid [extracellular space] ⇌ 3-Methylbutanoic acid [periplasm]
   Genes: WP_085882073.1 or WP_085885276.1

4. Arsenate transporter (extracellular to periplasm)
   Arsenate [extracellular space] ⇌ Arsenate [periplasm]
   Genes: WP_085882073.1 or WP_085885276.1

5. Benzoate transport via diffusion (extracellular to periplasm)
   Benzoate [extracellular space] ⇌ Benzoate [periplasm]
   Genes: WP_085882073.1 or WP_085885276.1

6. Ferulate transport via diffusion  extracellular to periplasm
   Ferulate [extracellular space] ⇌ Ferulate [periplasm]

7. Guanine transport via diffusion (extracellular to periplasm)
   Guanine [extracellular space] ⇌ Guanine [periplasm]
   Genes: WP_085882073.1 or WP_085885276.1

8. 4-hydroxyphenylacetate transport via diffusion (extracellular to periplasm)
   4-Hydroxyphenylacetate [extracellular space] ⇌ 4-Hydroxyphenylacetate [periplasm]

9. Isobutyrate transport via diffusion (extracellular to periplasm)
   Isobutyrate [extracellular space] ⇌ Isobutyrate [periplasm]
   Genes: WP_085882073.1 or WP_085885276.1

10. KDO(2)-lipid IV A transport via vector (periplasm to extracellular)
   KDO(2)-lipid IV(A) [periplasm] → KDO(2)-lipid IV(A) [extracellular space]

11. Oxalate:Formate antiporter (extracellular to periplasm)
   Oxalate [extracellular space] ⇌ Oxalate [periplasm]
   Genes: WP_085882073.1 or WP_085885276.1

12. Salmochelin S4 Fe III transport via ton system extracellular
   H+ [periplasm] + Salmochelin-S4-Fe-III [extracellular space] → H+ [cytosol] + Salmochelin-S4-Fe-III [periplasm]

13. T4HCINNM transport via diffusion  extracellular to periplasm
   Trans 4 Hydroxycinnamate [extracellular space] ⇌ Trans 4 Hydroxycinnamate [periplasm]

14. Toluene  outer membrane porin transport
   Toluene [extracellular space] ⇌ Toluene [periplasm]
   Genes: WP_085882073.1 or WP_085885276.1

15. Novobiocin transport via diffusion (extracellular to periplasm)
   Novobiocin [extracellular space] ⇌ Novobiocin [periplasm]
   Genes: none (spontaneous)

16. Novobiocin transport via TolC system
   H+ [periplasm] + Novobiocin [periplasm] → H+ [cytosol] + Novobiocin [extracellular space]
   Genes: (WP_085882218.1 and WP_085885242.1 and WP_085885243.1) or (WP_085885242.1 and WP_085885243.1 and WP_085885681.1)

17. Rifampin transport via diffusion (extracellular to periplasm)
   Rifampin [extracellular space] ⇌ Rifampin [periplasm]
   Genes: none (spontaneous)

18. Rifampin transport via TolC system
   H+ [periplasm] + Rifampin [periplasm] → H+ [cytosol] + Rifampin [extracellular space]
   Genes: (WP_085882218.1 and WP_085885242.1 and WP_085885243.1) or (WP_085885242.1 and WP_085885243.1 and WP_085885681.1)